# Cellular respiration > oxidative phosphorylation > NADH dehydrogenase complex > module P (proton translocation) > component ND4L/NQO11

Organism: Arabidopsis thaliana
Source: MapMan bin assignment (PLAZA 5.0)

Genes assigned to this bin (1):
- nad4L (NADH dehydrogenase subunit 4L)

Identifier: 2.4.1.3.5
Parent bin: Cellular respiration > oxidative phosphorylation > NADH dehydrogenase complex > module P (proton translocation)
